Isopentenyl diphosphate biosynthesis via DXP pathway in Jiangella alba

Class: Isoprenoid biosynthesis. Proteins placed by automatic annotation (unreviewed entries).

Sub-pathway: isopentenyl diphosphate from 1-deoxy-D-xylulose 5-phosphate
Step 1 of 6: 1-deoxy-D-xylulose-5-phosphate reductoisomerase (EC 1.1.1.267). Genes: dxr (SAMN04488561_0002, A0A1H5BR01)
  2-C-methyl-D-erythritol 4-phosphate + NADP(+) = 1-deoxy-D-xylulose 5-phosphate + NADPH + H(+) [RHEA:13717]
Step 2 of 6: 2-C-methyl-D-erythritol 4-phosphate cytidylyltransferase (EC 2.7.7.60). Genes: ispD (SAMN04488561_5317, A0A1H5PRE1)
  2-C-methyl-D-erythritol 4-phosphate + CTP + H(+) = 4-CDP-2-C-methyl-D-erythritol + diphosphate [RHEA:13429]
Step 3 of 6: 4-(cytidine 5'-diphospho)-2-C-methyl-D-erythritol kinase (EC 2.7.1.148). Genes: ispE (SAMN04488561_5630, A0A1H5PT86)
  4-CDP-2-C-methyl-D-erythritol + ATP = 4-CDP-2-C-methyl-D-erythritol 2-phosphate + ADP + H(+) [RHEA:18437]
Step 4 of 6: 2-C-methyl-D-erythritol 2,4-cyclodiphosphate synthase (EC 4.6.1.12). Genes: ispF (SAMN04488561_5318, A0A1H5PSX9)
  4-CDP-2-C-methyl-D-erythritol 2-phosphate = 2-C-methyl-D-erythritol 2,4-cyclic diphosphate + CMP [RHEA:23864]
Step 6 of 6: 4-hydroxy-3-methylbut-2-enyl diphosphate reductase (EC 1.17.7.4). Genes: ispH (SAMN04488561_5945, A0A1H5PVB3)
  dimethylallyl diphosphate + 2 oxidized [2Fe-2S]-[ferredoxin] + H2O = (2E)-4-hydroxy-3-methylbut-2-enyl diphosphate + 2 reduced [2Fe-2S]-[ferredoxin] + 2 H(+) [RHEA:24825]
  isopentenyl diphosphate + 2 oxidized [2Fe-2S]-[ferredoxin] + H2O = (2E)-4-hydroxy-3-methylbut-2-enyl diphosphate + 2 reduced [2Fe-2S]-[ferredoxin] + 2 H(+) [RHEA:24488]
